UMP biosynthesis via salvage pathway in Catellatospora methionotrophica

Class: Pyrimidine metabolism. Proteins placed by automatic annotation (unreviewed entries).

Sub-pathway: UMP from uracil
Step 1 of 1: uracil phosphoribosyltransferase (EC 2.4.2.9). Genes: upp (Cme02nite_43690, A0A8J3PG91)
  UMP + diphosphate = 5-phospho-alpha-D-ribose 1-diphosphate + uracil [RHEA:13017]
